Plant reproduction > seed maturation
Spirodela polyrhiza, MapMan bin assignment (MapMan store resource 545)

Identifier: 28.6
Parent bin: Plant reproduction
Child terms with annotated genes: Plant reproduction > seed maturation > transcription factor (ABI3) (1); Plant reproduction > seed maturation > transcription factor (LEC) (2); Plant reproduction > seed maturation > transcription factor (FUS3) (1)

Plant reproduction > seed maturation > transcription factor (ABI3) (1):
spipo7g0056800

Plant reproduction > seed maturation > transcription factor (LEC) (2):
- spipo5g0043600
- spipo5g0043500

Plant reproduction > seed maturation > transcription factor (FUS3) (1):
- spipo7g0049400
